superpathway of acetyl-CoA biosynthesis

Organism: Capsicum annuum
Source: CannuumCyc enzyme list, placed on PMN pathways by enzyme name (computationally predicted pathway/genome database)

Identifier: PWY-5173
Pathway class: Acetyl-CoA Biosynthesis
Sub-pathways: acetyl-CoA biosynthesis III (from citrate); pyruvate decarboxylation to acetyl CoA
Linked pathways: pyruvate -> Calvin-Benson-Bassham cycle -> glycolysis IV (plant cytosol)
Evidence in the reference record: curator inference

Summary (from the reference record of this pathway):
Acetyl-CoA is a central metabolite that plays important roles in many aspects of metabolism. In plant cells, there are at least four distinct acetyl-CoA pools in different subcellular compartments, the cytosol, the mitochondrion, the plastid, and the microbody. Each pool is used in the biosynthesis of distinct metabolites in the corresponding subcellular location. The cytosolic acetyl-CoAs are substrates for the synthesis of many secondary metabolites including flavonoids and terpenoids, and very long chain fatty acids which are themselves substrates for storage lipids and cuticle waxes. The mitochondrial acetyl-CoAs feed into the TCA cycle for the generation of energy and reducing power. The plastid acetyl-CoAs serve as precursors of de novo fatty acid biosynthesis. In the glyoxysome, acetyl-CoAs generated from the breakdown of storage lipids are converted to carbohydrates via the glyoxylate cycle and gluconeogenesis. Research advances in the recent years have addressed questions concerning where the individual acetyl-CoA pools are made from, especially for the mitochondrial, plastid and cytosolic pools. In the mitochondrion and plastid, acetyl-CoA is derived from pyruvate by pyruvate dehydrogenase complex composed of three enzyme activities, pyruvate dehydrogenase, dihydrolipoyl acetyltransferase, and dihydrolipoyl dehydrogenase. Pyruvate is generated from glycolysis in the cytosol which then enters the mitochondrion. In the plastid, pyruvate is generated from the Calvin cycle. Plants have two forms of pyruvate dehydrogenase complex, one in the plastid and the other in the mitochondrion. The two complexes differ in many aspects of enzyme characteristics and regulations. In the cytosol, acetyl-CoA is generated from citrate, which itself is derived from the TCA cycle and exported out of the mitochondrion. The conversion of citrate to acetyl-CoA is catalyzed by citrate-ATP lyase. This enzyme activity has only been detected in plants and vertebrates.

Steps:
[acetyl-CoA biosynthesis III (from citrate)]
1. citrate + coenzyme A + ATP => oxaloacetate + acetyl-CoA + phosphate + ADP (EC 2.3.3.8; ATP-CITRATE-PRO-S--LYASE-RXN)
   enzyme: ATP-citrate synthase, encoded by CA11g07920, CA11g07980, CA12g21230, CA01g16000, CA00g62140, CA00g84100, CA00g95390, CA03g34140, CA05g16210
[pyruvate decarboxylation to acetyl CoA]
2. coenzyme A + a [pyruvate dehydrogenase E2 protein] N6-S-acetyldihydrolipoyl-L-lysine => acetyl-CoA + a [pyruvate dehydrogenase E2 protein] N6-dihydrolipoyl-L-lysine (EC 2.3.1.12; RXN0-1133)
   enzyme: lipoate acetyltransferase, encoded by CA11g01270, CA11g01280, CA12g05610, CA04g11620, CA07g00440
   follows step 4
3. a [pyruvate dehydrogenase E2 protein] N6-dihydrolipoyl-L-lysine + NAD+ => a [pyruvate dehydrogenase E2 protein] N6-lipoyl-L-lysine + NADH + H+ (EC 1.8.1.4; RXN0-1132)
   enzyme: dihydrolipoamide dehydrogenase, encoded by CA12g21080, CA00g63370, CA00g63400, CA00g80920, CA05g16560
4. pyruvate + a [pyruvate dehydrogenase E2 protein] N6-lipoyl-L-lysine + H+ => a [pyruvate dehydrogenase E2 protein] N6-S-acetyldihydrolipoyl-L-lysine + CO2 (EC 1.2.4.1; RXN0-1134)
   enzyme: pyruvate:[dihydrolipoyllysine-residue acetyltransferase]-lipoyllysine 2-oxidoreductase, encoded by CA11g06400, CA11g14500, CA09g17310, CA03g22370, CA05g07180, CA05g08380, CA06g21080, CA07g07490, CA08g03630

Genes (28): CA11g07920, CA11g07980, CA12g21230, CA01g16000, CA00g62140, CA00g84100, CA00g95390, CA03g34140, CA05g16210, CA11g01270, CA11g01280, CA12g05610, CA04g11620, CA07g00440, CA12g21080, CA00g63370, CA00g63400, CA00g80920, CA05g16560, CA11g06400, CA11g14500, CA09g17310, CA03g22370, CA05g07180, CA05g08380, CA06g21080, CA07g07490, CA08g03630
